A KEGG organism pathway
Organism: Alternaria dauci (Eukaryotes > Fungi > Ascomycetes > Dothideomycetes)
Derived from the reference map by orthology, which does not show that the pathway is active here.

Reaction sequence 1:
(1) Pyruvate => (S)-2-Acetolactate. (S)-2-Acetolactate + CO2 <=> 2 Pyruvate (R00226, EC 2.2.1.6). Catalysed by acetolactate synthase I/II/III large subunit: ACET3X_000218 (96080540); acetolactate synthase I/III small subunit: ACET3X_003980 (96084302).
(2) (S)-2-Acetolactate <=> 3-Hydroxy-3-methyl-2-oxobutanoic acid (R05071, EC 1.1.1.86). Catalysed by ketol-acid reductoisomerase: ACET3X_007963 (96088285).
(3) 3-Hydroxy-3-methyl-2-oxobutanoic acid <=> (R)-2,3-Dihydroxy-3-methylbutanoate. (R)-2,3-Dihydroxy-3-methylbutanoate + NADP+ <=> 3-Hydroxy-3-methyl-2-oxobutanoic acid + NADPH + H+ (R04440, EC 1.1.1.86). Catalysed by ketol-acid reductoisomerase: ACET3X_007963.
Alternative to steps 2-3: (S)-2-Acetolactate => (R)-2,3-Dihydroxy-3-methylbutanoate. (R)-2,3-Dihydroxy-3-methylbutanoate + NADP+ <=> (S)-2-Acetolactate + NADPH + H+ (R04439, EC 1.1.1.86). Catalysed by ketol-acid reductoisomerase: ACET3X_007963.
(4) (R)-2,3-Dihydroxy-3-methylbutanoate => 3-Methyl-2-oxobutanoic acid. (R)-2,3-Dihydroxy-3-methylbutanoate <=> 3-Methyl-2-oxobutanoic acid + H2O (R04441, EC 4.2.1.9). Catalysed by dihydroxy-acid dehydratase: ACET3X_002501 (96082823), ACET3X_005161 (96085483).
(5) 3-Methyl-2-oxobutanoic acid => L-Valine. L-Valine + 2-Oxoglutarate <=> 3-Methyl-2-oxobutanoic acid + L-Glutamate (R01214, EC 2.6.1.42). Catalysed by branched-chain amino acid aminotransferase: ACET3X_004015 (96084337), ACET3X_008344 (96088666), ACET3X_009836 (96090158).
(6) New starting compound: 2-Oxobutanoate => (S)-2-Aceto-2-hydroxybutanoate. Pyruvate + 2-Oxobutanoate <=> (S)-2-Aceto-2-hydroxybutanoate + CO2 (R08648, EC 2.2.1.6). Catalysed by acetolactate synthase I/II/III large subunit: ACET3X_000218; acetolactate synthase I/III small subunit: ACET3X_003980.
(7) (S)-2-Aceto-2-hydroxybutanoate <=> (R)-3-Hydroxy-3-methyl-2-oxopentanoate (R05069, EC 1.1.1.86). Catalysed by ketol-acid reductoisomerase: ACET3X_007963.
(8) (R)-3-Hydroxy-3-methyl-2-oxopentanoate <=> (R)-2,3-Dihydroxy-3-methylpentanoate. (R)-2,3-Dihydroxy-3-methylpentanoate + NADP+ <=> (R)-3-Hydroxy-3-methyl-2-oxopentanoate + NADPH + H+ (R05068, EC 1.1.1.86). Catalysed by ketol-acid reductoisomerase: ACET3X_007963.
(9) (R)-2,3-Dihydroxy-3-methylpentanoate => (S)-3-Methyl-2-oxopentanoic acid. (R)-2,3-Dihydroxy-3-methylpentanoate <=> (S)-3-Methyl-2-oxopentanoic acid + H2O (R05070, EC 4.2.1.9). Catalysed by dihydroxy-acid dehydratase: ACET3X_002501, ACET3X_005161.
(10) (S)-3-Methyl-2-oxopentanoic acid => L-Isoleucine. L-Isoleucine + 2-Oxoglutarate <=> (S)-3-Methyl-2-oxopentanoic acid + L-Glutamate (R02199, EC 2.6.1.42). Catalysed by branched-chain amino acid aminotransferase: ACET3X_004015, ACET3X_008344, ACET3X_009836.

Reaction sequence 2:
(1) 3-Methyl-2-oxobutanoic acid + Acetyl-CoA => alpha-Isopropylmalate. alpha-Isopropylmalate + CoA <=> Acetyl-CoA + 3-Methyl-2-oxobutanoic acid + H2O (R01213, EC 2.3.3.13). Catalysed by 2-isopropylmalate synthase: ACET3X_000437 (96080759).
(2) alpha-Isopropylmalate <=> (2R,3S)-3-Isopropylmalate. alpha-Isopropylmalate <=> 2-Isopropylmaleate + H2O (R03968, EC 4.2.1.33). Catalysed by 3-isopropylmalate dehydratase: ACET3X_000332 (96080654). Then: (2R,3S)-3-Isopropylmalate <=> 2-Isopropylmaleate + H2O (R04001, EC 4.2.1.33). Catalysed by 3-isopropylmalate dehydratase: ACET3X_000332.
(3) (2R,3S)-3-Isopropylmalate => 4-Methyl-2-oxopentanoate. (2R,3S)-3-Isopropylmalate + NAD+ <=> (2S)-2-Isopropyl-3-oxosuccinate + NADH + H+ (R04426, EC 1.1.1.85). Catalysed by 3-isopropylmalate dehydrogenase: ACET3X_000936 (96081258). Then: 4-Methyl-2-oxopentanoate + CO2 <=> (2S)-2-Isopropyl-3-oxosuccinate (R01652). Non-enzymatic.

Further reactions:
L-Threonine => 2-Oxobutanoate. L-Threonine <=> 2-Oxobutanoate + Ammonia (R00996, EC 4.3.1.19). Catalysed by threonine dehydratase: ACET3X_004238 (96084560), ACET3X_005396 (96085718); L-serine/L-threonine ammonia-lyase: ACET3X_008090 (96088412).
D-erythro-3-Methylmalate => 2-Oxobutanoate. 2-Oxobutanoate + CO2 + NADH + H+ <=> D-erythro-3-Methylmalate + NAD+ (R00994, EC 1.1.1.85). Catalysed by 3-isopropylmalate dehydrogenase: ACET3X_000936.
L-Leucine <=> 4-Methyl-2-oxopentanoate. L-Leucine + 2-Oxoglutarate <=> 4-Methyl-2-oxopentanoate + L-Glutamate (R01090, EC 2.6.1.42). Catalysed by branched-chain amino acid aminotransferase: ACET3X_004015, ACET3X_008344, ACET3X_009836.

This pathway is Valine, leucine and isoleucine biosynthesis - Alternaria dauci.
KEGG pathway adac00290
Class: Metabolism > Amino acid metabolism

Modules complete in this genome:
Valine/isoleucine biosynthesis, pyruvate => valine / 2-oxobutanoate => isoleucine (M00019)
Isoleucine biosynthesis, threonine => 2-oxobutanoate => isoleucine (M00570)
Leucine biosynthesis, 2-oxoisovalerate => 2-oxoisocaproate (M00432)
